Pentose phosphate pathway in Brachybacterium alimentarium

Class: Carbohydrate degradation. Proteins placed by automatic annotation (unreviewed entries).

Sub-pathway: D-glyceraldehyde 3-phosphate and beta-D-fructose 6-phosphate from D-ribose 5-phosphate and D-xylulose 5-phosphate (non-oxidative stage)
Step 2 of 3: transaldolase (EC 2.2.1.2). Genes: tal (CIK66_03475, A0A2A3YM72)
  D-sedoheptulose 7-phosphate + D-glyceraldehyde 3-phosphate = D-erythrose 4-phosphate + beta-D-fructose 6-phosphate [RHEA:17053]

Sub-pathway: D-ribulose 5-phosphate from D-glucose 6-phosphate (oxidative stage)
Step 1 of 3: glucose-6-phosphate dehydrogenase (NADP(+)) (EC 1.1.1.49); glucose-6-phosphate dehydrogenase [NAD(P)(+)] (EC 1.1.1.363). Genes: zwf (CIK66_03480, A0A2A3YN38)
  D-glucose 6-phosphate + NADP(+) = 6-phospho-D-glucono-1,5-lactone + NADPH + H(+) [RHEA:15841]
Step 2 of 3: 6-phosphogluconolactonase (EC 3.1.1.31). Genes: pgl (CIK66_03485, A0A2A3YMC2)
  6-phospho-D-glucono-1,5-lactone + H2O = 6-phospho-D-gluconate + H(+) [RHEA:12556]
Step 3 of 3: phosphogluconate dehydrogenase (NADP(+)-dependent, decarboxylating) (EC 1.1.1.44). Genes: CIK66_05460 (A0A2A3YLC8)
  6-phospho-D-gluconate + NADP(+) = D-ribulose 5-phosphate + CO2 + NADPH [RHEA:10116]
